Cholesterol biosynthesis in Brachionus plicatilis

Class: Steroid biosynthesis. Proteins placed by automatic annotation (unreviewed entries).

Member: diphosphomevalonate decarboxylase (EC 4.1.1.33). Genes: BpHYR1_016118 (A0A3M7QR34)
  (R)-5-diphosphomevalonate + ATP = isopentenyl diphosphate + ADP + CO2 + phosphate [RHEA:23732]
